Pyruvate metabolism in unclassified Ruminococcaceae (metagenomic species pangenome msp_1422)
Subsystem of Gut microbiome atlas model msp_1422, a genome-scale metabolic model of unclassified Ruminococcaceae (metagenomic species pangenome msp_1422). It holds 8 reactions.
The model file names no subsystems; reactions are grouped by the subsystem or pathway that their identifiers have in BiGG, VMH, KEGG or MetaCyc, so a group may be only a fragment of its pathway.

1. ATP:pyruvate,orthophosphate phosphotransferase, EC 2.7.9.1
   PPi + AMP + Phosphoenolpyruvate => ATP + Phosphate + Pyruvate + H+  (cytosol)

2. (S)-Malate:NADP+ oxidoreductase(oxaloacetate-decarboxylating), EC 1.1.1.38, 1.1.1.39, 1.1.1.40, 4.1.1.3
   NAD + L-Malate <=> NADH + CO2 + Pyruvate  (cytosol)

3. (S)-Malate:NADP+ oxidoreductase(oxaloacetate-decarboxylating), EC 1.1.1.38, 1.1.1.39, 1.1.1.40, 4.1.1.3
   NADP + L-Malate <=> NADPH + CO2 + Pyruvate  (cytosol)

4. Oxaloacetate carboxy-lyase, EC 4.1.1.3
   Oxaloacetate + H+ => CO2 + Pyruvate  (cytosol)

5. Acetyl adenylate:CoA ligase (AMP-forming), EC 6.2.1.1
   CoA + Acetyl adenylate => AMP + Acetyl-CoA  (cytosol)

6. Acetate:CoA ligase (AMP-forming), EC 6.2.1.1
   PPi + Acetyl adenylate => ATP + Acetate + H+  (cytosol)

7. S-(2-Hydroxyacyl)glutathione hydrolase, EC 3.1.2.6
   H2O + (R)-S-Lactoylglutathione => GSH + H+ + D-Lactate  (cytosol)

8. NTP:pyruvate O2-phosphotransferase, EC 2.7.1.40
   Phosphoenolpyruvate + NDP => Pyruvate + NTP  (cytosol)